EMBL GEMs Marinobacter subterrani JG233: Glycine and Serine Metabolism
Organism: Marinobacter subterrani JG233
9 reactions and 10 genes.
The model file names no subsystems; reactions are grouped by the subsystem or pathway that their identifiers have in BiGG, VMH, KEGG or MetaCyc, so a group may be only a fragment of its pathway.

1. D-serine dehydrogenase (DSERDHr)
   NADP+ + D-Serine <-> 2-Aminomalonate semialdehyde + H+ + NADPH  (cytosol)
   Genes: WP_048497471.1

2. L-serine dehydrogenase (LSERDHr), EC 1.1.1.276
   NADP+ + L-Serine <-> 2-Aminomalonate semialdehyde + H+ + NADPH  (cytosol)
   Genes: WP_048494401.1 or WP_048497471.1

3. Glycerate kinase (GLYCK2), EC 2.7.1.31
   ATP + (R)-Glycerate -> D-Glycerate 2-phosphate + ADP + H+  (cytosol)
   Genes: WP_048496834.1

4. Phosphoglycerate dehydrogenase (PGCD), EC 1.1.1.95
   3-Phospho-D-glycerate + NAD+ -> 3-Phosphohydroxypyruvate + H+ + NADH  (cytosol)
   Genes: WP_048495829.1

5. Phosphoserine transaminase (PSERT), EC 2.6.1.52
   3-Phosphohydroxypyruvate + L-Glutamate -> 2-Oxoglutarate + O-Phospho-L-serine  (cytosol)
   Genes: WP_048494357.1

6. Phosphoserine phosphatase (L-serine) (PSP_L), EC 3.1.3.3
   H2O + O-Phospho-L-serine -> Phosphate + L-Serine  (cytosol)
   Genes: WP_048495798.1 or WP_048496713.1 or WP_048497814.1

7. Glycine hydroxymethyltransferase, reversible (GHMT2r), EC 2.1.2.1
   L-Serine + 5,6,7,8-Tetrahydrofolate <-> Glycine + H2O + 5,10-Methylenetetrahydrofolate  (cytosol)
   Genes: WP_048497839.1

8. Glycine C-acetyltransferase (GLYAT), EC 2.3.1.37
   Acetyl-CoA + Glycine <-> L-2-Amino-3-oxobutanoate + CoA  (cytosol)

9. L-serine deaminase (SERD_L), EC 4.3.1.19
   L-Serine -> Ammonium + Pyruvate  (cytosol)
   Genes: WP_048495982.1